alpha-Linolenic acid metabolism - Echinops telfairi (small Madagascar hedgehog)
KEGG pathway etf00592
Organism: Echinops telfairi (small Madagascar hedgehog) (Eukaryotes > Animals > Mammals > other Eutheria)
Projected from a reference pathway through KEGG orthologs, so not all of it need apply to this organism.
Class: Metabolism > Lipid metabolism

Reactions
OPC8-CoA => trans-2-Enoyl-OPC8-CoA. OPC8-CoA + FAD <=> trans-2-Enoyl-OPC8-CoA + FADH2 (R07888, EC 1.3.3.6). Catalysed by acyl-CoA oxidase: ACOX1 (101658492).
3-Oxo-OPC8-CoA => OPC6-CoA. OPC6-CoA + Acetyl-CoA <=> CoA + 3-Oxo-OPC8-CoA (R07891, EC 2.3.1.16). Catalysed by acetyl-CoA acyltransferase 1: ACAA1 (101643921).
OPC6-CoA => trans-2-Enoyl-OPC6-CoA. OPC6-CoA + FAD <=> trans-2-Enoyl-OPC6-CoA + FADH2 (R07892, EC 1.3.3.6). Catalysed by acyl-CoA oxidase: ACOX1.
3-Oxo-OPC6-CoA => OPC4-CoA. OPC4-CoA + Acetyl-CoA <=> CoA + 3-Oxo-OPC6-CoA (R07895, EC 2.3.1.16). Catalysed by acetyl-CoA acyltransferase 1: ACAA1.
OPC4-CoA => trans-2-Enoyl-OPC4-CoA. OPC4-CoA + FAD <=> trans-2-Enoyl-OPC4-CoA + FADH2 (R07896, EC 1.3.3.6). Catalysed by acyl-CoA oxidase: ACOX1.
3-Oxo-OPC4-CoA => (+)-7-Isojasmonic acid CoA. (+)-7-Isojasmonic acid CoA + Acetyl-CoA <=> CoA + 3-Oxo-OPC4-CoA (R07899, EC 2.3.1.16). Catalysed by acetyl-CoA acyltransferase 1: ACAA1.
(9Z,12Z,15Z)-Octadecatrienoic acid => Stearidonic acid. (9Z,12Z,15Z)-Octadecatrienoic acid + Reduced acceptor + Oxygen <=> Stearidonic acid + Acceptor + 2 H2O (R07861, EC 1.14.19.-). Catalysed by acyl-CoA 6-desaturase (Delta-6 desaturase): FADS2 (101661366).
Phosphatidylcholine => (9Z,12Z,15Z)-Octadecatrienoic acid. Phosphatidylcholine + H2O <=> 1-Acyl-sn-glycero-3-phosphocholine + (9Z,12Z,15Z)-Octadecatrienoic acid (R07859, EC 3.1.1.4). Catalysed by secretory phospholipase A2: PLA2G12B (101639298), PLA2G12A (101643393), PLA2G2F (101647317), 101647629, 101647942, 101650543, 101653471, PLA2G1B (101654316), PLA2G3 (101659806); phospholipase B1, membrane-associated: 101654748, 101655063; cytosolic phospholipase A2: PLA2G4E (101643951), PLA2G4D (101644594), PLA2G4F (101645229), PLA2G4A (101653474); calcium-independent phospholipase A2: PLA2G6 (101638035); HRAS-like suppressor 3: 101645350.
Phosphatidylcholine => (9Z,12Z,15Z)-Octadecatrienoic acid. Phosphatidylcholine + H2O <=> 2-Acyl-sn-glycero-3-phosphocholine + (9Z,12Z,15Z)-Octadecatrienoic acid (R07860, EC 3.1.1.32). Catalysed by HRAS-like suppressor 3: 101645350.
